# Inositol phosphate metabolism - Gluconobacter albidus
KEGG pathway gal00562
Organism: Gluconobacter albidus (Prokaryotes > Bacteria > Alphaproteobacteria > Gluconobacter)
Genes are placed on KEGG's reference pathway by orthology. The organism may not use every step.
Class: Metabolism > Carbohydrate metabolism

Reactions
1D-myo-Inositol 3-phosphate => myo-Inositol. 1D-myo-Inositol 3-phosphate + H2O <=> myo-Inositol + Orthophosphate (R01187, EC 3.1.3.25). Catalysed by myo-inositol-1(or 4)-monophosphatase: A0U94_04335, A0U94_08265.
1-Phosphatidyl-D-myo-inositol => Inositol 1-phosphate. 1-Phosphatidyl-D-myo-inositol + H2O <=> Inositol 1-phosphate + 1,2-Diacyl-sn-glycerol (R03332, EC 3.1.4.3). Catalysed by phospholipase C: A0U94_00640, A0U94_10090, A0U94_04810, A0U94_04905.
Inositol 1-phosphate => myo-Inositol. Inositol 1-phosphate + H2O <=> myo-Inositol + Orthophosphate (R01185, EC 3.1.3.25). Catalysed by myo-inositol-1(or 4)-monophosphatase: A0U94_04335, A0U94_08265.
Glycerone phosphate => D-Glyceraldehyde 3-phosphate. D-Glyceraldehyde 3-phosphate <=> Glycerone phosphate (R01015, EC 5.3.1.1). Catalysed by triosephosphate isomerase (TIM): A0U94_06295.
myo-Inositol 4-phosphate => myo-Inositol. myo-Inositol 4-phosphate + H2O <=> myo-Inositol + Orthophosphate (R01186, EC 3.1.3.25). Catalysed by myo-inositol-1(or 4)-monophosphatase: A0U94_04335, A0U94_08265.
Phytic acid => Inositol 1,2,3,5,6-pentakisphosphate. Phytic acid + H2O <=> Inositol 1,2,3,5,6-pentakisphosphate + Orthophosphate (R03372, EC 3.1.3.26). Catalysed by 4-phytase / acid phosphatase: A0U94_13015.
